One subsystem of Path2Models BMID000000140999, a genome-scale metabolic model of Glaciecola sp. (strain 4H-3-7+YE-5): 3 reactions and 6 genes.
The model assigns no subsystems; reactions are grouped by the KEGG pathway of their KEGG reaction, so a group may be only a fragment of its pathway. Arrows are two-way because the pipeline did not curate directions.

- H(+) + NADH(2-) + retinal <=> all-trans-retinol + NAD(+) in the intracellular. retinol:NAD+ oxidoreductase (EC 1.1.1.1, 1.1.1.105), encoded by Glaag_1813 or Glaag_2455 or Glaag_2958.
- H(+) + retinal + NADPH <=> all-trans-retinol + NADP(+) in the intracellular. retinol: NADP+ oxidoreductase (EC 1.1.1.-, 1.1.1.105, 1.1.1.300), encoded by Glaag_1813 or Glaag_2455 or Glaag_2958.
- H2O + all-trans-retinyl palmitate <=> H(+) + palmitate + all-trans-retinol in the intracellular. retinyl-palmitate palmitohydrolase (EC 3.1.1.-, 3.1.1.1, 3.1.1.13, 3.1.1.21, 3.1.1.3, 3.1.1.64), encoded by MetaCyc_GH3Q_609_MONOMER or MetaCyc_GH3Q_1041_MONOMER or MetaCyc_GH3Q_453_MONOMER.

Genes: Glaag_1813, Glaag_2455, Glaag_2958, MetaCyc_GH3Q_609_MONOMER, MetaCyc_GH3Q_1041_MONOMER, MetaCyc_GH3Q_453_MONOMER

Subsystem: Retinol metabolism